Pathway: Phenylalanine metabolism - Pseudomonas azerbaijanorientalis
KEGG pathway paze00360
Organism: Pseudomonas azerbaijanorientalis (Prokaryotes > Bacteria > other Gammaproteobacteria > Pseudomonas)
Genes are placed on KEGG's reference pathway by orthology. The organism may not use every step.
Class: Metabolism > Amino acid metabolism

[Reactions]
  trans-Cinnamate => cis-3-(3-Carboxyethenyl)-3,5-cyclohexadiene-1,2-diol. trans-Cinnamate + Oxygen + NADH + H+ <=> cis-3-(3-Carboxyethenyl)-3,5-cyclohexadiene-1,2-diol + NAD+ (R06783, EC 1.14.12.19). Catalysed by 3-phenylpropionate/trans-cinnamate dioxygenase ferredoxin component: KSS91_05315.
  trans-3-Hydroxycinnamate => trans-2,3-Dihydroxycinnamate. trans-3-Hydroxycinnamate + Oxygen + NADH + H+ <=> trans-2,3-Dihydroxycinnamate + H2O + NAD+ (R06787, EC 1.14.13.127). Catalysed by 3-(3-hydroxy-phenyl)propionate hydroxylase: KSS91_11595.
  2-(1,2-Epoxy-1,2-dihydrophenyl)acetyl-CoA <=> 2-Oxepin-2(3H)-ylideneacetyl-CoA (R09837, EC 5.3.3.18). Catalysed by 2-(1,2-epoxy-1,2-dihydrophenyl)acetyl-CoA isomerase: KSS91_15445.
  3-Oxo-5,6-dehydrosuberyl-CoA => 5-Carboxy-2-pentenoyl-CoA. 3-Oxo-5,6-dehydrosuberyl-CoA + CoA <=> 5-Carboxy-2-pentenoyl-CoA + Acetyl-CoA (R09839, EC 2.3.1.223). Catalysed by 2-(1,2-epoxy-1,2-dihydrophenyl)acetyl-CoA isomerase: KSS91_15445.
  5-Carboxy-2-pentenoyl-CoA => (3S)-3-Hydroxyadipyl-CoA. 5-Carboxy-2-pentenoyl-CoA + H2O <=> (3S)-3-Hydroxyadipyl-CoA (R06942, EC 4.2.1.17). Catalysed by enoyl-CoA hydratase: KSS91_13535.
  (3S)-3-Hydroxyadipyl-CoA => 3-Oxoadipyl-CoA. (3S)-3-Hydroxyadipyl-CoA + NAD+ <=> 3-Oxoadipyl-CoA + NADH + H+ (R06941, EC 1.1.1.157). Catalysed by 3-hydroxybutyryl-CoA dehydrogenase: KSS91_10360.
  3-(3-Hydroxyphenyl)propanoic acid => 3-(2,3-Dihydroxyphenyl)propanoate. 3-(3-Hydroxyphenyl)propanoic acid + Oxygen + NADH + H+ <=> 3-(2,3-Dihydroxyphenyl)propanoate + H2O + NAD+ (R06786, EC 1.14.13.127). Catalysed by 3-(3-hydroxy-phenyl)propionate hydroxylase: KSS91_11595.
  Phenylpropanoate => cis-3-(Carboxy-ethyl)-3,5-cyclo-hexadiene-1,2-diol. Phenylpropanoate + Oxygen + NADH + H+ <=> cis-3-(Carboxy-ethyl)-3,5-cyclo-hexadiene-1,2-diol + NAD+ (R06782, EC 1.14.12.19). Catalysed by 3-phenylpropionate/trans-cinnamate dioxygenase ferredoxin component: KSS91_05315.
  Phenylpyruvate <=> L-Phenylalanine. L-Phenylalanine + 2-Oxoglutarate <=> Phenylpyruvate + L-Glutamate (R00694, EC 2.6.1.1, 2.6.1.57, 2.6.1.9). Catalysed by aspartate aminotransferase: KSS91_21150; histidinol-phosphate aminotransferase: hisC (KSS91_04805), hisC (KSS91_07715); aromatic-amino-acid transaminase: KSS91_09565.
  D-Phenylalanine => Phenylpyruvate. D-Phenylalanine + H2O + Quinone <=> Phenylpyruvate + Ammonia + Hydroquinone (R01374, EC 1.4.5.1). Catalysed by D-amino-acid dehydrogenase: dadA (KSS91_00040), KSS91_26990.
  Phenylpyruvate => 2-Hydroxyphenylacetate. Phenylpyruvate + Oxygen <=> 2-Hydroxyphenylacetate + CO2 (R01372, EC 1.13.11.27). Catalysed by 4-hydroxyphenylpyruvate dioxygenase: hppD (KSS91_13320).
  Phenylacetaldehyde <=> Phenylacetic acid. Phenylacetaldehyde + NAD+ + H2O <=> Phenylacetic acid + NADH + H+ (R02536, EC 1.2.1.39). Catalysed by phenylacetaldehyde dehydrogenase: KSS91_08655, KSS91_18280.
  2-Phenylacetamide => Phenylacetic acid. 2-Phenylacetamide + H2O <=> Phenylacetic acid + Ammonia (R02540, EC 3.5.1.4). Catalysed by amidase: KSS91_10790.
  L-Phenylalanine => N-Acetyl-L-phenylalanine. Acetyl-CoA + L-Phenylalanine <=> CoA + N-Acetyl-L-phenylalanine (R00693, EC 2.3.1.53). Catalysed by L-phenylalanine/L-methionine N-acetyltransferase: KSS91_15860.
  L-Phenylalanine => 2-Phenylacetamide. L-Phenylalanine + Oxygen <=> 2-Phenylacetamide + CO2 (R00698, EC 1.11.1.21). Catalysed by catalase-peroxidase: katG (KSS91_17580).
  Phenethylamine <=> Phenylacetaldehyde. Phenethylamine + Oxygen + H2O <=> Phenylacetaldehyde + Ammonia + Hydrogen peroxide (R02613, EC 1.4.3.4). Catalysed by monoamine oxidase: KSS91_26965.
  L-Phenylalanine => L-Tyrosine. Tetrahydrobiopterin + L-Phenylalanine + Oxygen <=> Dihydrobiopterin + L-Tyrosine + H2O (R01795, EC 1.14.16.1). Catalysed by phenylalanine-4-hydroxylase: phhA (KSS91_21140).
  Phenylethyl alcohol <=> Phenylacetaldehyde. Phenylethyl alcohol + NAD+ <=> Phenylacetaldehyde + NADH + H+ (R02611, EC 1.1.1.90). Catalysed by aryl-alcohol dehydrogenase: KSS91_14735.
